Path2Models BMID000000141820: Lysine degradation
Organism: Azospirillum sp. (strain B510)
15 reactions and 39 genes.
The model assigns no subsystems; reactions are grouped by the KEGG pathway of their KEGG reaction, so a group may be only a fragment of its pathway. Arrows are two-way because the pipeline did not curate directions.

- H2O + crotonoyl-CoA(4-) ⇌ (S)-3-hydroxybutanoyl-CoA(4-) in the intracellular. (S)-3-Hydroxybutanoyl-CoA hydro-lyase (EC 4.2.1.-, 4.2.1.116, 4.2.1.17, 4.2.1.55), encoded by AZL_014060 or AZL_026710 or AZL_a11100 or AZL_b01620 or AZL_b01630 or AZL_b02130 or MetaCyc_GBYD_4271_MONOMER or MetaCyc_GBYD_4330_MONOMER or MetaCyc_GBYD_4512_MONOMER or MetaCyc_GBYD_3519_MONOMER or MetaCyc_GBYD_4055_MONOMER or MetaCyc_GBYD_4099_MONOMER.
- H(+) + NADH(2-) + acetoacetyl-CoA(4-) ⇌ (S)-3-hydroxybutanoyl-CoA(4-) + NAD(+) in the intracellular. (S)-3-Hydroxybutanoyl-CoA:NAD+ oxidoreductase (EC 1.1.1.157, 1.1.1.211, 1.1.1.35), encoded by AZL_a10860 or AZL_a11100 or AZL_c00480 or AZL_d01550 or AZL_e01580 or AZL_e03340.
- H2O + NAD(+) + 4-trimethylammoniobutanal ⇌ 2 H(+) + NADH(2-) + 4-(trimethylammonio)butanoate in the intracellular. 4-Trimethylammoniobutanal:NAD+ 1-oxidoreductase (EC 1.2.1.3, 1.2.1.47), encoded by AZL_b03600 or AZL_c00820 or AZL_c03200 or AZL_d02870 or AZL_d03890 or AZL_e04130.
- H(+) + NADH(2-) + crotonoyl-CoA(4-) ⇌ butanoyl-CoA + NAD(+) in the intracellular. Butanoyl-CoA:(acceptor) 2,3-oxidoreductase (EC 1.3.1.44, 1.3.8.1, 1.3.99.2), encoded by AZL_a11210 or AZL_b02310 or AZL_e01460.
- H2O + L-saccharopine + NAD(+) ⇌ H(+) + NADH(2-) + allysine zwitterion + L-glutamate in the intracellular. N6-(L-1,3-Dicarboxypropyl)-L-lysine:NAD+ oxidoreductase (EC 1.5.1.9), encoded by MetaCyc_GBYD_6156_MONOMER.
- H2O + allysine zwitterion + NADP(+) ⇌ 2 H(+) + L-2-aminoadipate + NADPH in the intracellular. L-2-Aminoadipate-6-semialdehyde:NADP+ 6-oxidoreductase (EC 1.2.1.31), encoded by MetaCyc_GBYD_6307_MONOMER.
- H(+) + NADH(2-) + NH4(+) + (5S)-5-amino-3-oxohexanoic acid zwitterion ⇌ (3S,5S)-3,5-diammoniohexanoate + H2O + NAD(+) in the intracellular. L-erythro-3,5-diaminohexanoate:NAD+ oxidoreductase (deaminating) (EC 1.4.1.11, 1.4.1.-), no gene assigned.
- (3S)-3,6-diammoniohexanoate ⇌ (3S,5S)-3,5-diammoniohexanoate in the intracellular. (3S)-3,6-Diaminohexanoate 5,6-aminomutase (EC 5.4.3.3), no gene assigned.
- CoA + acetoacetyl-CoA(4-) ⇌ 2 acetyl-CoA(4-) in the intracellular. Acetyl-CoA:acetyl-CoA C-acetyltransferase (EC 2.3.1.16, 2.3.1.9), encoded by AZL_023130 or AZL_a02240 or AZL_a10870 or AZL_b02030 or AZL_c03390.
- a 2-oxocarboxylate + D-lysinium(1+) ⇌ a D-amino acid + 6-amino-2-oxohexanoic acid zwitterion in the intracellular. D-Lysine:2-oxocarboxylate aminotransferase (EC 2.6.1.21), encoded by AZL_a08320.
- 2 H(+) + 2-oxoadipate(2-) + Enzyme N6-(lipoyl)lysine ⇌ CO(2) + [Dihydrolipoyllysine-residue succinyltransferase] S-glutaryldihydrolipoyllysine in the intracellular. 2-Oxoadipate:lipoamde 2-oxidoreductase(decarboxylating and acceptor-succinylating) (EC 1.2.4.2), encoded by AZL_025780.
- dihydrolipoylprotein + glutaryl-CoA(5-) ⇌ CoA + [Dihydrolipoyllysine-residue succinyltransferase] S-glutaryldihydrolipoyllysine in the intracellular. Glutaryl-CoA:dihydrolipoamide S-succinyltransferase (EC 2.3.1.61), encoded by AZL_025790.
- CO(2) + crotonoyl-CoA(4-) + a reduced electron-transfer flavoprotein ⇌ Electron-transferring flavoprotein + glutaryl-CoA(5-) in the intracellular. Glutaryl-CoA:(acceptor) 2,3-oxidoreductase (decarboxylating) (EC 1.3.8.6, 1.3.99.7), encoded by AZL_d04160.
- L-lysinium(1+) ⇌ (3S)-3,6-diammoniohexanoate in the intracellular. L-Lysine 2,3-aminomutase (EC 5.4.3.2), encoded by AZL_026200 or MetaCyc_GBYD_2666_MONOMER.
- NH4(+) + crotonoyl-CoA(4-) ⇌ L-3-aminobutanoyl-CoA(3-) in the intracellular. L-3-Aminobutyryl-CoA ammonia-lyase (EC 4.3.1.14), no gene assigned.